Glycerol degradation via glycerol kinase pathway in Streptomyces violaceoruber

Class: Polyol metabolism. Proteins placed by automatic annotation (unreviewed entries).

Sub-pathway: sn-glycerol 3-phosphate from glycerol
Step 1 of 1: glycerol kinase (EC 2.7.1.30). Genes: glpK (B1H20_02585, A0A1V0U5V5), glpK (B1H20_05250, A0A1V0U6K8)
  glycerol + ATP = sn-glycerol 3-phosphate + ADP + H(+) [RHEA:21644]
